FMN biosynthesis in Rhynochetos jubatus

Class: Cofactor biosynthesis. Proteins placed by automatic annotation (unreviewed entries).

Sub-pathway: FMN from riboflavin (ATP route)
Step 1 of 1: riboflavin kinase (EC 2.7.1.26). Genes: Rfk (RHYJUB_R09865, A0A7K6RHM5)
  riboflavin + ATP = FMN + ADP + H(+) [RHEA:14357]
